Histidine biosynthesis in Clavibacter michiganensis sub sepedonicus ATCC 33113

Genome GCF_000069225.1 (Actinomycetota); 9 of 11 orthologous groups present.

- PrsA, Phosphoribosylpyrophosphate synthetase (COG0462; EC 2.7.6.1): CMS_RS11255 (WP_041464646.1, 307 aa), CMS_RS12175 (WP_012299738.1, 325 aa)
  D-ribose 5-phosphate + ATP = 5-phospho-alpha-D-ribose 1-diphosphate + AMP + H(+)
- HisG, ATP phosphoribosyltransferase (COG0040; EC 2.4.2.17): CMS_RS09975 (WP_012299342.1, 279 aa)
  1-(5-phospho-beta-D-ribosyl)-ATP + diphosphate = 5-phospho-alpha-D-ribose 1-diphosphate + ATP
- HisI2, Phosphoribosyl-ATP pyrophosphohydrolase (COG0140; EC 3.6.1.31): CMS_RS09980 (WP_012038459.1, 87 aa)
  1-(5-phospho-beta-D-ribosyl)-ATP + H2O = 1-(5-phospho-beta-D-ribosyl)-5'-AMP + diphosphate + H(+)
- HisI1, Phosphoribosyl-AMP cyclohydrolase (COG0139; EC 3.5.4.19): CMS_RS09965 (WP_012299340.1, 138 aa)
  1-(5-phospho-beta-D-ribosyl)-5'-AMP + H2O = 1-(5-phospho-beta-D-ribosyl)-5-[(5-phospho-beta-D-ribosylamino)methylideneamino]imidazole-4-carboxamide
- HisA, Phosphoribosylformimino-5-aminoimidazole carboxamide ribonucleotide (ProFAR) isomerase (COG0106; EC 5.3.1.16): CMS_RS06025 (WP_012298612.1, 249 aa)
  1-(5-phospho-beta-D-ribosyl)-5-[(5-phospho-beta-D-ribosylamino)methylideneamino]imidazole-4-carboxamide = 5-[(5-phospho-1-deoxy-D-ribulos-1-ylimino)methylamino]-1-(5-phospho-beta-D-ribosyl)imidazole-4-carboxamide
- HisF, Imidazole glycerol-phosphate, synthase subunit (COG0107; EC 4.3.2.10): CMS_RS09970 (WP_012299341.1, 269 aa)
  5-[(5-phospho-1-deoxy-D-ribulos-1-ylimino)methylamino]-1-(5-phospho-beta-D-ribosyl)imidazole-4-carboxamide + L-glutamine = D-erythro-1-(imidazol-4-yl)glycerol 3-phosphate + 5-amino-1-(5-phospho-beta-D-ribosyl)imidazole-4-carboxamide + L-glutamate + H(+)
- HisH, Imidazole glycerol-phosphate synthase, glutamine amidotransferase subunit (COG0118; EC 4.3.2.10): CMS_RS06020 (WP_012298611.1, 213 aa)
  5-[(5-phospho-1-deoxy-D-ribulos-1-ylimino)methylamino]-1-(5-phospho-beta-D-ribosyl)imidazole-4-carboxamide + L-glutamine = D-erythro-1-(imidazol-4-yl)glycerol 3-phosphate + 5-amino-1-(5-phospho-beta-D-ribosyl)imidazole-4-carboxamide + L-glutamate + H(+)
- HisB2, Imidazole glycerol-phosphate dehydratase (COG0131; EC 4.2.1.19): CMS_RS06015 (WP_012298610.1, 202 aa)
  D-erythro-1-(imidazol-4-yl)glycerol 3-phosphate = 3-(imidazol-4-yl)-2-oxopropyl phosphate + H2O
- HisD, Histidinol dehydrogenase (COG0141; EC 1.1.1.23): CMS_RS06845 (WP_041464929.1, 434 aa)
  L-histidinol + 2 NAD(+) + H2O = L-histidine + 2 NADH + 3 H(+)
Not found in this genome: HisB1/GmhB (COG0241), HIS2 (COG1387)
